# DNA damage response > mismatch repair (MMR) > MSH2-x mismatch repair heterodimer components > component MSH7

Organism: Cucumis sativus
Source: MapMan bin assignment (MapMan store resource 536)

Genes assigned to this bin (1):
- csav3_2g002320

Identifier: 14.7.1.4
Parent bin: DNA damage response > mismatch repair (MMR) > MSH2-x mismatch repair heterodimer components
